Organism: Chryseomicrobium excrementi. Proteins placed by automatic annotation (unreviewed entries).

Member: dTDP-4-dehydrorhamnose 3,5-epimerase (EC 5.1.3.13). Genes: rfbC (CQS04_07145, A0A2M9F0D4)
  dTDP-4-dehydro-6-deoxy-alpha-D-glucose = dTDP-4-dehydro-beta-L-rhamnose [RHEA:16969]
Other members. Genes: rfbD (CQS04_07150, A0A2M9F0D6)

Pathway: dTDP-L-rhamnose biosynthesis (carbohydrate biosynthesis) in Chryseomicrobium excrementi.
